Organism: Paraburkholderia silviterrae. Proteins placed by automatic annotation (unreviewed entries).

Sub-pathway: 2-hydroxy-3-oxobutyl phosphate from D-ribulose 5-phosphate
Step 1 of 1: 3,4-dihydroxy-2-butanone-4-phosphate synthase (EC 4.1.99.12). Genes: ribB (EYW47_32750, A0A4R5M1K1), ribB (EYW47_09095, A0A4R5MD81), ribB (EYW47_07755, A0A4V2ZZA5)
  D-ribulose 5-phosphate = (2S)-2-hydroxy-3-oxobutyl phosphate + formate + H(+) [RHEA:18457]
Step 1 of 1: 3,4-dihydroxy-2-butanone-4-phosphate synthase (EC 4.1.99.12); GTP cyclohydrolase II (EC 3.5.4.25). Genes: ribBA (EYW47_00925, A0A4R5MFB9)
  D-ribulose 5-phosphate = (2S)-2-hydroxy-3-oxobutyl phosphate + formate + H(+) [RHEA:18457]
  GTP + 4 H2O = 2,5-diamino-6-hydroxy-4-(5-phosphoribosylamino)-pyrimidine + formate + 2 phosphate + 3 H(+) [RHEA:23704]

Sub-pathway: 5-amino-6-(D-ribitylamino)uracil from GTP
Step 1 of 4: GTP cyclohydrolase II (EC 3.5.4.25). Genes: ribA (EYW47_16895, A0A4R5M8P4)
  GTP + 4 H2O = 2,5-diamino-6-hydroxy-4-(5-phosphoribosylamino)-pyrimidine + formate + 2 phosphate + 3 H(+) [RHEA:23704]
Step 2 of 4: diaminohydroxyphosphoribosylaminopyrimidine deaminase (EC 3.5.4.26); 5-amino-6-(5-phosphoribosylamino)uracil reductase (EC 1.1.1.193). Genes: ribD (EYW47_09120, A0A4R5MCU5)
  2,5-diamino-6-hydroxy-4-(5-phosphoribosylamino)-pyrimidine + H2O + H(+) = 5-amino-6-(5-phospho-D-ribosylamino)uracil + NH4(+) [RHEA:21868]
  5-amino-6-(5-phospho-D-ribitylamino)uracil + NADP(+) = 5-amino-6-(5-phospho-D-ribosylamino)uracil + NADPH + H(+) [RHEA:17845]

Sub-pathway: riboflavin from 2-hydroxy-3-oxobutyl phosphate and 5-amino-6-(D-ribitylamino)uracil
Step 1 of 2: 6,7-dimethyl-8-ribityllumazine synthase (EC 2.5.1.78). Genes: ribH (EYW47_09090, A0A4R5MDJ5)
  (2S)-2-hydroxy-3-oxobutyl phosphate + 5-amino-6-(D-ribitylamino)uracil = 6,7-dimethyl-8-(1-D-ribityl)lumazine + phosphate + 2 H2O + H(+) [RHEA:26152]

Pathway: riboflavin biosynthesis (cofactor biosynthesis) in Paraburkholderia silviterrae.
